A KEGG organism pathway
Organism: Thermoleptolyngbya sichuanensis (Prokaryotes > Bacteria > Cyanobacteriota > Thermoleptolyngbya)
Genes are placed on KEGG's reference pathway by orthology. The organism may not use every step.

[Interactions and regulation (reference wiring, genes placed by orthology)]
* HPC62_01665 [penP] inhibits beta-Lactam antibiotics.
* beta-Lactam antibiotics inhibits HPC62_04960 [mrcA]/HPC62_10055 [mrcA], mrdA, HPC62_06990 [ftsI] and the complex of HPC62_07440 [acrB]/HPC62_13870 [acrB] + HPC62_07445 [acrA]/HPC62_13875 [acrA].

[Genes]
* HPC62_01665: serine hydrolase [K17836; EC 3.5.2.6]
* HPC62_07445: efflux RND transporter periplasmic adaptor subunit [K03585]
* HPC62_13875: efflux RND transporter periplasmic adaptor subunit [K03585]
* HPC62_07440: MMPL family transporter [K18138]
* HPC62_13870: efflux RND transporter permease subunit [K18138]
* HPC62_04960: penicillin-binding protein 1A [K05366; EC 2.4.99.28, 3.4.16.4]
* HPC62_10055: PBP1A family penicillin-binding protein [K05366; EC 2.4.99.28, 3.4.16.4]
* mrdA (HPC62_04220): penicillin-binding protein 2 [K05515; EC 3.4.16.4]
* mrdA (HPC62_05775): penicillin-binding protein 2 [K05515; EC 3.4.16.4]
* HPC62_06990: penicillin-binding protein 2 [K03587; EC 3.4.16.4]

This pathway is beta-Lactam resistance - Thermoleptolyngbya sichuanensis.
KEGG pathway theu01501
Class: Human Diseases > Drug resistance: antimicrobial
